Galactose metabolism in Roseburia intestinalis ERR2221171
Subsystem of AGORA2 Roseburia intestinalis ERR2221171, a genome-scale metabolic model of Roseburia intestinalis ERR2221171, version 2.01. It holds 5 reactions and 17 genes.

1. b-galactosidase, EC 3.2.1.23
   H2O + Lactose => D-Galactose + D-glucose  (cytosol)
   Genes: ERR2221171.contigs.RAST.CDS.402 or (ERR2221171.contigs.RAST.CDS.1663 or ERR2221171.contigs.RAST.CDS.448 or ERR2221171.contigs.RAST.CDS.2293 or ERR2221171.contigs.RAST.CDS.3905 or ERR2221171.contigs.RAST.CDS.2043 or ERR2221171.contigs.RAST.CDS.3457 or ERR2221171.contigs.RAST.CDS.158 or ERR2221171.contigs.RAST.CDS.469 or ERR2221171.contigs.RAST.CDS.1180) or ERR2221171.contigs.RAST.CDS.403

2. Galactokinase, EC 2.7.1.6
   ATP + D-Galactose => ADP + D-galactopyranose 1-phosphate + H+  (cytosol)
   Genes: ERR2221171.contigs.RAST.CDS.472

3. Galactose-1-Phosphate Uridylyltransferase, EC 2.7.7.10, 2.7.7.64
   D-galactopyranose 1-phosphate + H+ + UTP <=> Diphosphate + UDP-D-galactose(2-)  (cytosol)
   Genes: ERR2221171.contigs.RAST.CDS.473

4. UDPglucose 4-Epimerase, EC 5.1.3.2
   UDPglucose <=> UDP-D-galactose(2-)  (cytosol)
   Genes: ERR2221171.contigs.RAST.CDS.2331 or ERR2221171.contigs.RAST.CDS.2574 or ERR2221171.contigs.RAST.CDS.3649 or ERR2221171.contigs.RAST.CDS.1804

5. UDPglucose-Hexose-1-Phosphate Uridylyltransferase, EC 2.7.7.12
   D-galactopyranose 1-phosphate + UDPglucose <=> D-Glucose 1-phosphate + UDP-D-galactose(2-)  (cytosol)